Cell wall organisation > sporopollenin > export > sporopollenin precursor exporter
Triticum turgidum, MapMan bin assignment (PLAZA 5.0)

Identifier: 21.8.2.1
Parent bin: Cell wall organisation > sporopollenin > export

Genes assigned to this bin (1):
- TRITD7Bv1G157950
